Terpenoid backbone biosynthesis - Acaryochloris marina
KEGG pathway amr00900
Organism: Acaryochloris marina (Prokaryotes > Bacteria > Cyanobacteriota > Acaryochloris)
The steps and any description are KEGG's general ones. This genome's genes are matched to them by orthology.
Class: 09100 Metabolism > 09109 Metabolism of terpenoids and polyketides

Terpenoids, also known as isoprenoids, are a large class of natural products consisting of isoprene (C5) units. There are two biosynthetic pathways, the mevalonate pathway and the non-mevalonate pathway or the MEP/DOXP pathway, for the terpenoid building blocks: isopentenyl diphosphate (IPP) and dimethylallyl diphosphate (DMAPP). The action of prenyltransferases then generates higher-order building blocks: geranyl diphosphate (GPP), farsenyl diphosphate (FPP), and geranylgeranyl diphosphate (GGPP), which are the precursors of monoterpenoids (C10), sesquiterpenoids (C15), and diterpenoids (C20), respectively. Condensation of these building blocks gives rise to the precursors of sterols (C30) and carotenoids (C40). The MEP/DOXP pathway is absent in higher animals and fungi, but in green plants the MEP/DOXP and mevalonate pathways co-exist in separate cellular compartments. The MEP/DOXP pathway, operating in the plastids, is responsible for the formation of essential oil monoterpenes and linalyl acetate, some sesquiterpenes, diterpenes, and carotenoids and phytol. The mevalonate pathway, operating in the cytosol, gives rise to triterpenes, sterols, and most sesquiterpenes.

C5 isoprenoid biosynthesis, non-mevalonate pathway (module M00096, complete in this genome):
1) D-Glyceraldehyde 3-phosphate + Pyruvate <=> 1-Deoxy-D-xylulose 5-phosphate. Pyruvate + D-Glyceraldehyde 3-phosphate <=> 1-Deoxy-D-xylulose 5-phosphate + CO2 (R05636, EC 2.2.1.7). Catalysed by 1-deoxy-D-xylulose-5-phosphate synthase: dxs (AM1_5186).
2) 1-Deoxy-D-xylulose 5-phosphate => 2-C-Methyl-D-erythritol 4-phosphate. 2-C-Methyl-D-erythritol 4-phosphate + NADP+ <=> 1-Deoxy-D-xylulose 5-phosphate + NADPH + H+ (R05688, EC 1.1.1.267). Catalysed by 1-deoxy-D-xylulose-5-phosphate reductoisomerase: dxr (AM1_0563).
3) 2-C-Methyl-D-erythritol 4-phosphate => 4-(Cytidine 5'-diphospho)-2-C-methyl-D-erythritol. 2-C-Methyl-D-erythritol 4-phosphate + CTP <=> 4-(Cytidine 5'-diphospho)-2-C-methyl-D-erythritol + Diphosphate (R05633, EC 2.7.7.60). Catalysed by 2-C-methyl-D-erythritol 4-phosphate cytidylyltransferase: ispD (AM1_3984).
4) 4-(Cytidine 5'-diphospho)-2-C-methyl-D-erythritol => 2-Phospho-4-(cytidine 5'-diphospho)-2-C-methyl-D-erythritol. 4-(Cytidine 5'-diphospho)-2-C-methyl-D-erythritol + ATP <=> 2-Phospho-4-(cytidine 5'-diphospho)-2-C-methyl-D-erythritol + ADP (R05634, EC 2.7.1.148). Catalysed by 4-diphosphocytidyl-2-C-methyl-D-erythritol kinase: ispE (AM1_1752).
5) 2-Phospho-4-(cytidine 5'-diphospho)-2-C-methyl-D-erythritol => 2-C-Methyl-D-erythritol 2,4-cyclodiphosphate. 2-Phospho-4-(cytidine 5'-diphospho)-2-C-methyl-D-erythritol <=> 2-C-Methyl-D-erythritol 2,4-cyclodiphosphate + CMP (R05637, EC 4.6.1.12). Catalysed by 2-C-methyl-D-erythritol 2,4-cyclodiphosphate synthase: ispF (AM1_2915).
6) 2-C-Methyl-D-erythritol 2,4-cyclodiphosphate => 1-Hydroxy-2-methyl-2-butenyl 4-diphosphate. 2-C-Methyl-D-erythritol 2,4-cyclodiphosphate + 2 Reduced ferredoxin <=> 1-Hydroxy-2-methyl-2-butenyl 4-diphosphate + H2O + 2 Oxidized ferredoxin (R08689, EC 1.17.7.1). Catalysed by (E)-4-hydroxy-3-methylbut-2-enyl-diphosphate synthase: ispG (AM1_0149). Alternatively: 1-Hydroxy-2-methyl-2-butenyl 4-diphosphate + H2O + Oxidized flavodoxin <=> 2-C-Methyl-D-erythritol 2,4-cyclodiphosphate + Reduced flavodoxin (R10859, EC 1.17.7.3). Catalysed by (E)-4-hydroxy-3-methylbut-2-enyl-diphosphate synthase: ispG.
7) 1-Hydroxy-2-methyl-2-butenyl 4-diphosphate => Isopentenyl diphosphate. 1-Hydroxy-2-methyl-2-butenyl 4-diphosphate + 2 Reduced ferredoxin + 2 H+ <=> Isopentenyl diphosphate + 2 Oxidized ferredoxin + H2O (R05884, EC 1.17.7.4). Catalysed by 4-hydroxy-3-methylbut-2-en-1-yl diphosphate reductase: ispH (AM1_4950).
8) Isopentenyl diphosphate <=> Dimethylallyl diphosphate (R01123, EC 5.3.3.2). Catalysed by isopentenyl-diphosphate Delta-isomerase: fni (AM1_4374).

C10-C20 isoprenoid biosynthesis, bacteria (module M00364, complete in this genome):
1) Dimethylallyl diphosphate + Isopentenyl diphosphate => Geranyl diphosphate. Dimethylallyl diphosphate + Isopentenyl diphosphate <=> Diphosphate + Geranyl diphosphate (R01658, EC 2.5.1.1). Catalysed by geranylgeranyl diphosphate synthase, type I: AM1_6022; geranylgeranyl diphosphate synthase, type II: AM1_0836, AM1_4854.
2) Geranyl diphosphate + Isopentenyl diphosphate => trans,trans-Farnesyl diphosphate. Geranyl diphosphate + Isopentenyl diphosphate <=> Diphosphate + trans,trans-Farnesyl diphosphate (R02003, EC 2.5.1.10). Catalysed by geranylgeranyl diphosphate synthase, type I: AM1_6022; geranylgeranyl diphosphate synthase, type II: AM1_0836, AM1_4854.
3) trans,trans-Farnesyl diphosphate + Isopentenyl diphosphate => Geranylgeranyl diphosphate. trans,trans-Farnesyl diphosphate + Isopentenyl diphosphate <=> Diphosphate + Geranylgeranyl diphosphate (R02061, EC 2.5.1.29). Catalysed by geranylgeranyl diphosphate synthase, type I: AM1_6022; geranylgeranyl diphosphate synthase, type II: AM1_0836, AM1_4854.

Further reactions:
* trans-Anhydromevalonate 5-phosphate => Isopentenyl phosphate. trans-Anhydromevalonate 5-phosphate <=> Isopentenyl phosphate + CO2 (R12895, EC 4.1.1.126). Catalysed by flavin prenyltransferase: AM1_2908.
* 1-Hydroxy-2-methyl-2-butenyl 4-diphosphate => Dimethylallyl diphosphate. Dimethylallyl diphosphate + 2 Oxidized ferredoxin + H2O <=> 1-Hydroxy-2-methyl-2-butenyl 4-diphosphate + 2 Reduced ferredoxin + 2 H+ (R08210, EC 1.17.7.4). Catalysed by 4-hydroxy-3-methylbut-2-en-1-yl diphosphate reductase: ispH.
* Geranyl diphosphate => all-trans-Nonaprenyl diphosphate. Geranyl diphosphate + 7 Isopentenyl diphosphate <=> all-trans-Nonaprenyl diphosphate + 7 Diphosphate (R09250, EC 2.5.1.84). Catalysed by all-trans-nonaprenyl-diphosphate synthase: sds (AM1_4909).
* trans,trans-Farnesyl diphosphate => di-trans,poly-cis-Undecaprenyl diphosphate. trans,trans-Farnesyl diphosphate + 8 Isopentenyl diphosphate <=> di-trans,poly-cis-Undecaprenyl diphosphate + 8 Diphosphate (R06447, EC 2.5.1.31). Catalysed by undecaprenyl diphosphate synthase: uppS (AM1_0414), uppS (AM1_0963).
* Geranylgeranyl diphosphate => Phytyl diphosphate. Geranylgeranyl diphosphate + 3 H+ + 3 NADPH <=> Phytyl diphosphate + 3 NADP+ (R02063, EC 1.3.1.83). Catalysed by geranylgeranyl diphosphate/geranylgeranyl-bacteriochlorophyllide a reductase: chlP (AM1_2046).
* Geranylgeranyl diphosphate => all-trans-Nonaprenyl diphosphate. Geranylgeranyl diphosphate + 5 Isopentenyl diphosphate <=> all-trans-Nonaprenyl diphosphate + 5 Diphosphate (R09251, EC 2.5.1.85). Catalysed by all-trans-nonaprenyl-diphosphate synthase: sds.

Compounds on the reference map, across all species:
Pyruvate; Acetyl-CoA; D-Glyceraldehyde 3-phosphate; Isopentenyl diphosphate; Dimethylallyl diphosphate; Acetoacetyl-CoA; Geranyl diphosphate; Geranylgeranyl diphosphate; (S)-3-Hydroxy-3-methylglutaryl-CoA; (R)-Mevalonate; trans,trans-Farnesyl diphosphate; Dolichyl diphosphate; (R)-5-Phosphomevalonate; (2E,6E)-Farnesol; (R)-5-Diphosphomevalonate; all-trans-Hexaprenyl diphosphate; cis-1,4-Polyisoprene; 2-trans,6-trans-Farnesal; all-trans-Nonaprenyl diphosphate; all-trans-Octaprenyl diphosphate; all-trans-Heptaprenyl diphosphate; Protein C-terminal S-farnesyl-L-cysteine; di-trans,poly-cis-Undecaprenyl diphosphate; Protein C-terminal S-farnesyl-L-cysteine methyl ester; Phytyl diphosphate; ditrans,polycis-Polyprenyl diphosphate; 2-C-Methyl-D-erythritol 4-phosphate; 4-(Cytidine 5'-diphospho)-2-C-methyl-D-erythritol; 2-Phospho-4-(cytidine 5'-diphospho)-2-C-methyl-D-erythritol; 1-Deoxy-D-xylulose 5-phosphate; 2-C-Methyl-D-erythritol 2,4-cyclodiphosphate; 1-Hydroxy-2-methyl-2-butenyl 4-diphosphate; Isoprene; 2-cis,6-trans-Farnesyl diphosphate; all-trans-Decaprenyl diphosphate; trans,octacis-Decaprenyl diphosphate; Farnesylcysteine; 2-cis,6-cis-Farnesyl diphosphate; tritrans,heptacis-Undecaprenyl diphosphate; trans,polycis-Polyprenyl diphosphate; S-Farnesyl protein; trans,trans-Farnesyl phosphate; Isopentenyl phosphate; (R)-Mevalonate 3-phosphate; (R)-Mevalonate 3,5-bisphosphate

Modules complete in this genome:
* C10-C20 isoprenoid biosynthesis, bacteria (M00364)
* C10-C20 isoprenoid biosynthesis, archaea (M00365)
* C5 isoprenoid biosynthesis, non-mevalonate pathway (M00096)
